Organism: Cyclobacterium marinum DSM 745, genome GCF_000222485.1 (Bacteroidota); 6 of 7 orthologous groups of one pathway present.

- SsuD, Pyrimidine monooxygenase RutA (COG2141; EC 1.14.99.46): CYCMA_RS16705 (WP_014021392.1, 334 aa)
  (1) uracil + FMNH2 + NADH + O2 = (Z)-3-ureidoacrylate + FMN + NAD(+) + H2O + H(+). (2) thymine + FMNH2 + NADH + O2 = (Z)-2-methylureidoacrylate + FMN + NAD(+) + H2O + H(+)
- PncA, Ureidoacrylate amidohydrolase (COG1335; EC 3.5.1.110): CYCMA_RS18100 (WP_157466799.1, 290 aa), CYCMA_RS24120 (WP_014022850.1, 210 aa)
  (1) (Z)-3-ureidoacrylate + H2O + H(+) = (Z)-3-aminoacrylate + NH4(+) + CO2. (2) (Z)-2-methylureidoacrylate + H2O + H(+) = (Z)-2-methylaminoacrylate + NH4(+) + CO2
- RidA, Enamine deaminase RidA (COG0251; EC 3.5.99.10): CYCMA_RS00170 (WP_014018118.1, 129 aa), CYCMA_RS05125 (WP_014019112.1, 126 aa), CYCMA_RS06385 (WP_014019362.1, 154 aa), CYCMA_RS09735 (WP_014020017.1, 193 aa), CYCMA_RS09790 (WP_014020029.1, 155 aa), CYCMA_RS10085 (WP_014020087.1, 175 aa), CYCMA_RS12050 (WP_014020476.1, 126 aa), CYCMA_RS14695 (WP_014020988.1, 183 aa), CYCMA_RS25365 (WP_014019952.1, 434 aa)
  (1) 2-iminobutanoate + H2O = 2-oxobutanoate + NH4(+). (2) 2-iminopropanoate + H2O = pyruvate + NH4(+)
- NfnB, Malonic semialdehyde reductase (COG0778; EC 1.1.1.298): CYCMA_RS06125 (WP_014019311.1, 210 aa), CYCMA_RS07245 (WP_014019527.1, 202 aa), CYCMA_RS15260 (WP_014021105.1, 349 aa), CYCMA_RS15295 (WP_014021112.1, 325 aa), CYCMA_RS19820 (WP_014021998.1, 219 aa)
  3-hydroxypropanoate + NADP(+) = 3-oxopropanoate + NADPH + H(+)
- YdfG, 3-hydroxy acid dehydrogenase (COG4221; 1.1.1.298;EC 1.1.1.381): CYCMA_RS08975 (WP_014019867.1, 252 aa), CYCMA_RS11830 (WP_014020432.1, 243 aa), CYCMA_RS18850 (WP_014021805.1, 240 aa)
  3-hydroxypropanoate + NADP(+) = 3-oxopropanoate + NADPH + H(+); L-allo-threonine + NADP(+) = aminoacetone + CO2 + NADPH
- RutF, NADH-flavin reductase (COG1853; EC 1.5.1.42): CYCMA_RS04820 (WP_014019050.1, 207 aa)
  FMNH2 + NAD(+) = FMN + NADH + 2 H(+)
Not found in this genome: UraA (COG2233)

Pathway or system: Pyrimidine degradation.
